DUMP biosynthesis in Pauljensenia hongkongensis

Class: Pyrimidine metabolism. Proteins placed by automatic annotation (unreviewed entries).

Sub-pathway: dUMP from dCTP
Step 1 of 1: dCTP deaminase (dUMP-forming) (EC 3.5.4.30). Genes: dcd (BH719_05600, A0A1D8B2L4)
  dCTP + 2 H2O = dUMP + NH4(+) + diphosphate [RHEA:19205]
